Taurine and hypotaurine metabolism in Lactobacillus helsingborgensis
Subsystem of Lactobacillus helsingborgensis strain Bma5 (Tjmoutinho/Lactobacillus), a genome-scale metabolic model of Lactobacillus helsingborgensis. It holds 3 reactions and 4 genes.
The model file names no subsystems; reactions are grouped by the subsystem or pathway that their identifiers have in BiGG, VMH, KEGG or MetaCyc, so a group may be only a fragment of its pathway.

1. ATP:acetate phosphotransferase (rxn00225_c), EC 2.7.2.1, 2.7.2.15
   ATP + Acetate ⇌ ADP + Acetylphosphate  (cytosol)
   Genes: 1218494_._3_._peg_._807

2. acetyl-CoA:phosphate acetyltransferase (rxn00173_c), EC 2.3.1.8
   Phosphate + Acetyl-CoA ⇌ CoA + Acetylphosphate  (cytosol)
   Genes: 1218494_._3_._peg_._769

3. L-arginine:taurine amidinotransferase (rxn14301_c), EC 2.1.4.1
   L-Arginine + Taurine ⇌ Ornithine + Taurocyamine  (cytosol)
   Genes: 1218494_._3_._peg_._1670 or 1218494_._3_._peg_._1747